Fatty acid biosynthesis (even-chain) in Sus scrofa
Subsystem of 9823 (GEMsforTrophicLevels), a genome-scale metabolic model of Sus scrofa. It holds 30 reactions and 5 genes.

- acetyl-[ACP] + H+ + malonyl-[ACP] -> [ACP] + acetoacetyl-[ACP] + CO2 in the cytosol. HMR_2152 (EC 2.3.1.85, 2.3.1.179), encoded by OXSM or FASN. PMID 11750882, 4452359, 6137188, 7567999, 7834997, 8962082.
- acetoacetyl-[ACP] + H+ + NADPH -> (R)-3-hydroxybutanoyl-[ACP] + NADP+ in the cytosol. HMR_2153 (EC 2.3.1.85, 2.3.1.86, 1.1.1.100), encoded by FASN. PMID 11750882, 4452359, 6137188, 7567999, 7834997, 8962082.
- (R)-3-hydroxybutanoyl-[ACP] -> but-2-enoyl-[ACP] + H2O in the cytosol. HMR_2154 (EC 2.3.1.85, 4.2.1.59), encoded by FASN. PMID 6137188, 8962082.
- but-2-enoyl-[ACP] + H+ + NADPH -> butyryl-[ACP] + NADP+ in the cytosol. HMR_2155 (EC 2.1.3.85, 1.3.1.39), encoded by PECR or FASN.
- butyryl-[ACP] + H+ + malonyl-[ACP] -> [ACP] + 3-oxohexanoyl-[ACP] + CO2 in the cytosol. HMR_2156 (EC 2.3.1.85, 2.3.1.41, 2.3.1.179), encoded by OXSM or FASN. PMID 11750882, 4452359, 6137188, 7567999, 7834997, 8962082.
- 3-oxohexanoyl-[ACP] + H+ + NADPH -> D-3-hydroxyhexanoyl-[ACP] + NADP+ in the cytosol. HMR_2157 (EC 2.3.1.85, 2.3.1.86, 1.1.1.100), encoded by FASN. PMID 11750882, 4452359, 6137188, 7567999, 7834997, 8962082.
- D-3-hydroxyhexanoyl-[ACP] -> (2E)-hexenoyl-[ACP] + H2O in the cytosol. HMR_2158 (EC 2.3.1.85, 4.2.1.59), encoded by FASN. PMID 7567999.
- (2E)-hexenoyl-[ACP] + H+ + NADPH -> hexanoyl-[ACP] + NADP+ in the cytosol. HMR_2159 (EC 2.3.1.85, 1.3.1.39), encoded by FASN. PMID 7567999.
- H+ + hexanoyl-[ACP] + malonyl-[ACP] -> [ACP] + 3-oxooctanoyl-[ACP] + CO2 in the cytosol. HMR_2160 (EC 2.3.1.85, 2.3.1.41, 2.3.1.179), encoded by OXSM or FASN. PMID 11750882, 4452359, 6137188, 7567999, 7834997, 8962082.
- 3-oxooctanoyl-[ACP] + H+ + NADPH -> (R)-3-hydroxyoctanoyl-[ACP] + NADP+ in the cytosol. HMR_2161 (EC 2.3.1.85, 2.3.1.86, 1.1.1.100), encoded by FASN. PMID 11750882, 4452359, 6137188, 7567999, 7834997, 8962082.
- (R)-3-hydroxyoctanoyl-[ACP] -> (2E)-octenoyl-[ACP] + H2O in the cytosol. HMR_2162 (EC 2.3.1.85, 4.2.1.59), encoded by FASN. PMID 7567999.
- (2E)-octenoyl-[ACP] + H+ + NADPH -> NADP+ + octanoyl-[ACP] in the cytosol. HMR_2163 (EC 2.3.1.85, 1.3.1.39), encoded by FASN. PMID 7567999.
- H+ + malonyl-[ACP] + octanoyl-[ACP] -> [ACP] + 3-oxodecanoyl-[ACP] + CO2 in the cytosol. HMR_2164 (EC 2.3.1.85, 2.3.1.41, 2.3.1.179), encoded by OXSM or FASN. PMID 11750882, 4452359, 6137188, 7567999, 7834997, 8962082.
- 3-oxodecanoyl-[ACP] + H+ + NADPH -> (R)-3-hydroxydecanoyl-[ACP] + NADP+ in the cytosol. HMR_2165 (EC 2.3.1.85, 2.3.1.86, 1.1.1.100), encoded by FASN. PMID 11750882, 4452359, 6137188, 7567999, 7834997, 8962082.
- (R)-3-hydroxydecanoyl-[ACP] -> (2E)-decenoyl-[ACP] + H2O in the cytosol. HMR_2166 (EC 2.3.1.85, 4.2.1.59), encoded by FASN. PMID 7567999.
- (2E)-decenoyl-[ACP] + H+ + NADPH -> decanoyl-[ACP] + NADP+ in the cytosol. HMR_2167 (EC 2.3.1.85, 1.3.1.39), encoded by FASN. PMID 7567999.
- decanoyl-[ACP] + H+ + malonyl-[ACP] -> [ACP] + 3-oxododecanoyl-[ACP] + CO2 in the cytosol. HMR_2168 (EC 2.3.1.85, 2.3.1.41, 2.3.1.179), encoded by OXSM or FASN. PMID 11750882, 4452359, 6137188, 7567999, 7834997, 8962082.
- 3-oxododecanoyl-[ACP] + H+ + NADPH -> D-3-hydroxydodecanoyl-[ACP] + NADP+ in the cytosol. HMR_2169 (EC 2.3.1.85, 2.3.1.86, 1.1.1.100), encoded by FASN. PMID 11750882, 4452359, 6137188, 7567999, 7834997, 8962082.
- D-3-hydroxydodecanoyl-[ACP] -> (2E)-dodecenoyl-[ACP] + H2O in the cytosol. HMR_2170 (EC 2.3.1.85, 4.2.1.59), encoded by FASN. PMID 7567999.
- (2E)-dodecenoyl-[ACP] + H+ + NADPH -> dodecanoyl-[ACP] + NADP+ in the cytosol. HMR_2171 (EC 2.3.1.85, 1.3.1.39), encoded by FASN. PMID 7567999.
- dodecanoyl-[ACP] + H+ + malonyl-[ACP] -> [ACP] + 3-oxotetradecanoyl-[ACP] + CO2 in the cytosol. HMR_2173 (EC 2.3.1.85, 2.3.1.41, 2.3.1.179), encoded by OXSM or FASN. PMID 11750882, 4452359, 6137188, 7567999, 7834997, 8962082.
- 3-oxotetradecanoyl-[ACP] + H+ + NADPH -> HMA + NADP+ in the cytosol. HMR_2174 (EC 2.3.1.85, 2.3.1.86, 1.1.1.100), encoded by FASN. PMID 11750882, 4452359, 6137188, 7567999, 7834997, 8962082.
- HMA -> (2E)-tetradecenoyl-[ACP] + H2O in the cytosol. HMR_2175 (EC 2.3.1.85, 4.2.1.59), encoded by FASN. PMID 7567999.
- (2E)-tetradecenoyl-[ACP] + H+ + NADPH -> NADP+ + tetradecanoyl-[ACP] in the cytosol. HMR_2176 (EC 2.3.1.85, 1.3.1.39), encoded by FASN. PMID 7567999.
- H+ + malonyl-[ACP] + tetradecanoyl-[ACP] -> [ACP] + 3-oxohexadecanoyl-[ACP] + CO2 in the cytosol. HMR_2178 (EC 2.3.1.85, 2.3.1.41, 2.3.1.179), encoded by OXSM or FASN. PMID 11750882, 4452359, 6137188, 7567999, 7834997, 8962082.
- 3-oxohexadecanoyl-[ACP] + H+ + NADPH -> (R)-3-hydroxypalmitoyl-[ACP] + NADP+ in the cytosol. HMR_2179 (EC 2.3.1.85, 2.3.1.86, 1.1.1.100), encoded by FASN. PMID 11750882, 4452359, 6137188, 7567999, 7834997, 8962082.
- (R)-3-hydroxypalmitoyl-[ACP] -> (2E)-hexadecenoyl-[ACP] + H2O in the cytosol. HMR_2180 (EC 2.3.1.85, 4.2.1.59), encoded by FASN. PMID 7567999.
- (2E)-hexadecenoyl-[ACP] + H+ + NADPH -> hexadecanoyl-[ACP] + NADP+ in the cytosol. HMR_2181 (EC 2.3.1.85, 1.3.1.39), encoded by FASN. PMID 7567999.
- acetyl-CoA + ATP + HCO3- -> ADP + H+ + malonyl-CoA + Pi in the cytosol. HMR_4156 (EC 6.4.1.2), encoded by ACACA or ENSSSCG00000050590. PMID 7732023, 16854592, 18455495, 10677481, 16721829, 17126822, 235695, 24055, 6116153, 6116159, 6116163, 6138355, 9099716.
- acetyl-CoA + ATP + HCO3- -> ADP + H+ + malonyl-CoA + Pi in the mitochondria. HMR_4295 (EC 6.4.1.2), encoded by ENSSSCG00000050590. PMID 10677481, 16721829, 17126822, 235695, 24055, 6116153, 6116159, 6116163, 6138355, 7732023, 9099716.